A KEGG organism pathway
Organism: Mixta theicola (Prokaryotes > Bacteria > Enterobacteria > Mixta)
Genes are placed on KEGG's reference pathway by orthology. The organism may not use every step.

Interactions and regulation (reference wiring, genes placed by orthology):
iscS activates sseA.
iscS activates tusA.
tusA activates tusD.
tusD activates dsrF and tusE.
tusE activates mnmA by binding.
moaD binds moeB.
moaD activates moaE.
iscS activates moeB.
tusB activates dsrF.
iscS activates thiI.
thiI binds thiF.
thiS activates thiF.

Genes:
iscS (C7M52_00494): Cysteine desulfurase IscS [K04487; EC 2.8.1.7]
sseA (C7M52_00503): 3-mercaptopyruvate sulfurtransferase [K01011; EC 2.8.1.1, 2.8.1.2]
tusA (C7M52_03255): Sulfurtransferase TusA [K04085; EC 2.8.1.-]
tusB (C7M52_03131): Protein TusB [K07237]
dsrF (C7M52_03132): Intracellular sulfur oxidation protein DsrF [K07236]
tusD (C7M52_03133): Sulfurtransferase TusD [K07235; EC 2.8.1.-]
tusE (C7M52_01951): Sulfurtransferase TusE [K11179; EC 2.8.1.-]
mnmA (C7M52_01815): tRNA-specific 2-thiouridylase MnmA [K00566; EC 2.8.1.13]
moaE (C7M52_02120): Molybdopterin synthase catalytic subunit [K03635; EC 2.8.1.12]
moaA (C7M52_02124): GTP 3',8-cyclase [K03639; EC 4.1.99.22]
moaD (C7M52_02121): Molybdopterin synthase sulfur carrier subunit [K03636]
moeB (C7M52_02065): Molybdopterin-synthase adenylyltransferase [K21029; EC 2.7.7.80]
moaC (C7M52_02122): Cyclic pyranopterin monophosphate synthase [K03637; EC 4.6.1.17]
mog (C7M52_02746): Molybdopterin adenylyltransferase [K03831; EC 2.7.7.75]
moaB (C7M52_02123): Molybdenum cofactor biosynthesis protein B [K03638; EC 2.7.7.75]
thiI (C7M52_02351): tRNA sulfurtransferase [K03151; EC 2.8.1.4]
thiS (C7M52_03869): Sulfur carrier protein ThiS [K03154]
thiF (C7M52_03870): Sulfur carrier protein ThiS adenylyltransferase [K03148; EC 2.7.7.73]

The pathway described above: Sulfur relay system - Mixta theicola
KEGG pathway mthi04122
Class: Genetic Information Processing > Folding, sorting and degradation
